Organism: Camellia sinensis var. sinensis. Proteins placed by automatic annotation (unreviewed entries).

Other members. Genes: TEA_016143 (A0A4S4E9K6)

Pathway: lipid IV(A) biosynthesis (glycolipid biosynthesis) in Camellia sinensis var. sinensis.
